MapMan bin: Photosynthesis > photophosphorylation > photosystem II > assembly > assembly factor (HCF106)
Species: Lotus japonicus
Database: MapMan bin assignment (MapMan store resource 543)
Identifier: 1.1.1.3.4
Parent bin: Photosynthesis > photophosphorylation > photosystem II > assembly

Genes assigned to this bin (1):
- lotjagi5g1v0298200
